Starch biosynthesis

Organism: Pinus taeda
Source: Plant Reactome R-PTA-1119477; GO: starch biosynthetic process (GO:0019252)

Inferred computationally, by protein orthology, from the curated rice pathway; names of forms and residue numbers follow that pathway's proteins.

Parent pathway: Carbohydrate metabolism; Root gravitropism; Regulatory network of nutrient accumulation

Steps, following the curated links (steps without a link are placed after those that make their inputs):

Step 1. Glucose-6-phosphate isomerase
Equation: Fru(6)P => G6P
Takes place in: cytosol
Where:
  Fru(6)P = beta-D-fructofuranose 6-phosphate(2-)
  G6P = alpha-D-glucose 6-phosphate(2-)

Step 2. Phosphoglucomutase
Equation: G6P => G1P
Takes place in: cytosol
Catalyst: Homologues of phosphoglucomutase, phosphoglucomutase activity (EC 5.4.2.2)
Where:
  G1P = alpha-D-glucose 1-phosphate(2-)
  Homologues of phosphoglucomutase = any of PITA_000013893-RA, PITA_000021859-RA, PITA_000034459-RA, PITA_000038490-RA, PITA_000088547-RA
Follows, from another pathway: UTP--glucose-1-phosphate uridylyltransferase (in Galactose degradation II)
Followed by: step 7, step 3
Leads on, in another pathway, to: UTP--glucose-1-phosphate uridylyltransferase (in Galactose degradation II); alpha-D-glucose 6-phosphate <=> fructose-6-phosphate [cytosol] (in Cytosolic glycolysis); UTP--glucose-1-phosphate uridylyltransferase (in Sucrose biosynthesis)

Step 3. Glucose-1-phosphate adenylyltransferase (amyloplast)
Equation: G1P + ATP + H+ => PPi + ADP-alpha-D-glucose
Takes place in: amyloplast
Catalyst: AGPase-amyloplast-located, glucose-1-phosphate adenylyltransferase activity (EC 2.7.7.27)
Where:
  ADP-alpha-D-glucose = ADP alpha-D-glucoside
  AGPase-amyloplast-located = complex of 2 PITA_000044196-RA, 2 AGPL
  AGPL = any of Homologues of AGPL3
  Homologues of AGPL3 = any of PITA_000006000-RA, PITA_000005995-RA

Step 4. Starch synthase (amyloplast)
Equation: ADP-alpha-D-glucose + (1,4-alpha-glycosyl)n => (1,4-alpha-glycosyl)n + ADP + H+
Takes place in: amyloplast
Catalyst: soluble Starch Synthase (SSs), alpha-1,4-glucan glucosyltransferase (ADP-glucose donor) activity (EC 2.4.1.21)
Where:
  (1,4-alpha-glycosyl)n = (1->4)-alpha-D-glucan
  soluble Starch Synthase (SSs) = any of PITA_000004267-RA, Homologues of soluble Starch Synthase (SSII-1), PITA_000082551-RA, Homologues of soluble Starch Synthase (SSII-3/SSIIa)
  Homologues of soluble Starch Synthase (SSII-1) = any of PITA_000005513-RA, PITA_000002065-RA
  Homologues of soluble Starch Synthase (SSII-3/SSIIa) = any of soluble Starch Synthase (SSII-3/SSIIa) (PITA_000005513-RA), soluble Starch Synthase (SSII-3/SSIIa) (PITA_000002065-RA)
Followed by: step 5

Step 5. Amylopectin formation is catalyzed by the starch branching enzyme (SBE), starch de-branching (DBE) enzymes/Isoamylase (ISA), and pullulanase.
Equation: (1,4-alpha-glycosyl)n => amylopectin
Takes place in: amyloplast
Catalyst: SBE and DBE enzymes, 1,4-alpha-glucan branching enzyme activity (EC 2.4.1.18)
Where:
  SBE and DBE enzymes = any of Homologues of 1,4-alpha-glucan-branching enzyme (OsBE1), Homologues of SBE1, Homologues of ISA1
  Homologues of 1,4-alpha-glucan-branching enzyme (OsBE1) = any of PITA_000023314-RA, PITA_000063673-RA
  Homologues of SBE1 = any of SBE1 (PITA_000023314-RA), SBE1 (PITA_000063673-RA)
  Homologues of ISA1 = any of ISA1 (PITA_000037996-RA), ISA1 (PITA_000015776-RA), ISA1 (PITA_000008901-RA)

Step 6. Amylose biosynthesis by Granule-Bound Starch Synthase (GBSS)
Equation: ADP-alpha-D-glucose + (1,4-alpha-glycosyl)n => amylose + ADP + H+
Takes place in: amyloplast
Catalyst: granule-bound starch synthase 1 (GBSSI, or Waxy) (PITA_000026776-RA), alpha-1,4-glucan glucosyltransferase (ADP-glucose donor) activity (EC 2.4.1.21)

Step 7. ADP-glucose pyrophosphorylase (AGPase)
Equation: G1P + H+ + ATP => ADP-D-glucose + PPi
Takes place in: cytosol
Catalyst: AGPase-cytosolic, glucose-1-phosphate adenylyltransferase activity (EC 2.7.7.27)
Where:
  ADP-D-glucose = ADP alpha-D-glucoside
  AGPase-cytosolic = complex of 2 Homologues of AGPL2, 2 PITA_000044196-RA
  Homologues of AGPL2 = any of PITA_000006000-RA, PITA_000005995-RA

Members (18): PITA_000002065-RA, PITA_000004267-RA, PITA_000005513-RA, PITA_000005995-RA, PITA_000006000-RA, PITA_000008901-RA, PITA_000013893-RA, PITA_000015776-RA, PITA_000021859-RA, PITA_000023314-RA, PITA_000026776-RA, PITA_000034459-RA, PITA_000037996-RA, PITA_000038490-RA, PITA_000044196-RA, PITA_000063673-RA, PITA_000082551-RA, PITA_000088547-RA